Purine metabolism - Halalkaliarchaeum desulfuricum
KEGG pathway hdf00230
Organism: Halalkaliarchaeum desulfuricum (Prokaryotes > Archaea > Methanobacteriota > Halalkaliarchaeum)
Projected from a reference pathway through KEGG orthologs, so not all of it need apply to this organism.
Class: Metabolism > Nucleotide metabolism

## De novo purine biosynthesis, PRPP + glutamine => IMP (module M00048, complete in this genome)
1. 5-Phospho-alpha-D-ribose 1-diphosphate + L-Glutamine => 5-Phosphoribosylamine. 5-Phosphoribosylamine + Diphosphate + L-Glutamate <=> L-Glutamine + 5-Phospho-alpha-D-ribose 1-diphosphate + H2O (R01072, EC 2.4.2.14). Catalysed by amidophosphoribosyltransferase: purF (AArcSl_2715).
2. 5-Phosphoribosylamine => 5'-Phosphoribosylglycinamide. ATP + 5-Phosphoribosylamine + Glycine <=> ADP + Orthophosphate + 5'-Phosphoribosylglycinamide (R04144, EC 6.3.4.13). Catalysed by phosphoribosylamine---glycine ligase: purD (AArcSl_1082), purD2 (AArcSl_2801).
3. 5'-Phosphoribosylglycinamide => 5'-Phosphoribosyl-N-formylglycinamide. 10-Formyltetrahydrofolate + 5'-Phosphoribosylglycinamide <=> Tetrahydrofolate + 5'-Phosphoribosyl-N-formylglycinamide (R04325, EC 2.1.2.2). Catalysed by phosphoribosylglycinamide/phosphoribosylaminoimidazolecarboxamide formyltransferase: purH (AArcSl_2155).
4. 5'-Phosphoribosyl-N-formylglycinamide => 2-(Formamido)-N1-(5'-phosphoribosyl)acetamidine. ATP + 5'-Phosphoribosyl-N-formylglycinamide + L-Glutamine + H2O <=> ADP + Orthophosphate + 2-(Formamido)-N1-(5'-phosphoribosyl)acetamidine + L-Glutamate (R04463, EC 6.3.5.3). Catalysed by phosphoribosylformylglycinamidine synthase subunit PurS: purS (AArcSl_3010); phosphoribosylformylglycinamidine synthase subunit PurQ / glutaminase: purL2 (AArcSl_3011); phosphoribosylformylglycinamidine synthase subunit PurL: purL (AArcSl_0374).
5. 2-(Formamido)-N1-(5'-phosphoribosyl)acetamidine => Aminoimidazole ribotide. ATP + 2-(Formamido)-N1-(5'-phosphoribosyl)acetamidine <=> ADP + Orthophosphate + Aminoimidazole ribotide (R04208, EC 6.3.3.1). Catalysed by phosphoribosylformylglycinamidine cyclo-ligase: purM (AArcSl_2607).
6. Aminoimidazole ribotide => 5-Carboxyamino-1-(5-phospho-D-ribosyl)imidazole. ATP + Aminoimidazole ribotide + HCO3- <=> ADP + Orthophosphate + 5-Carboxyamino-1-(5-phospho-D-ribosyl)imidazole (R07404, EC 6.3.4.18). Catalysed by 5-(carboxyamino)imidazole ribonucleotide synthase: purK (AArcSl_0476).
7. 5-Carboxyamino-1-(5-phospho-D-ribosyl)imidazole <=> 1-(5-Phospho-D-ribosyl)-5-amino-4-imidazolecarboxylate (R07405, EC 5.4.99.18). Catalysed by 5-(carboxyamino)imidazole ribonucleotide mutase: purE (AArcSl_0475).
8. 1-(5-Phospho-D-ribosyl)-5-amino-4-imidazolecarboxylate <=> 1-(5'-Phosphoribosyl)-5-amino-4-(N-succinocarboxamide)-imidazole. ATP + 1-(5-Phospho-D-ribosyl)-5-amino-4-imidazolecarboxylate + L-Aspartate <=> ADP + Orthophosphate + 1-(5'-Phosphoribosyl)-5-amino-4-(N-succinocarboxamide)-imidazole (R04591, EC 6.3.2.6). Catalysed by phosphoribosylaminoimidazole-succinocarboxamide synthase: purC (AArcSl_0215).
9. 1-(5'-Phosphoribosyl)-5-amino-4-(N-succinocarboxamide)-imidazole <=> 1-(5'-Phosphoribosyl)-5-amino-4-imidazolecarboxamide. 1-(5'-Phosphoribosyl)-5-amino-4-(N-succinocarboxamide)-imidazole <=> Fumarate + 1-(5'-Phosphoribosyl)-5-amino-4-imidazolecarboxamide (R04559, EC 4.3.2.2). Catalysed by adenylosuccinate lyase: purB (AArcSl_2156).
10. 1-(5'-Phosphoribosyl)-5-amino-4-imidazolecarboxamide => 1-(5'-Phosphoribosyl)-5-formamido-4-imidazolecarboxamide. 10-Formyltetrahydrofolate + 1-(5'-Phosphoribosyl)-5-amino-4-imidazolecarboxamide <=> Tetrahydrofolate + 1-(5'-Phosphoribosyl)-5-formamido-4-imidazolecarboxamide (R04560, EC 2.1.2.3). Catalysed by phosphoribosylglycinamide/phosphoribosylaminoimidazolecarboxamide formyltransferase: purH.
11. 1-(5'-Phosphoribosyl)-5-formamido-4-imidazolecarboxamide <=> IMP. IMP + H2O <=> 1-(5'-Phosphoribosyl)-5-formamido-4-imidazolecarboxamide (R01127, EC 3.5.4.10). Catalysed by IMP cyclohydrolase: purO (AArcSl_3148).

## Adenine ribonucleotide biosynthesis, IMP => ADP,ATP (module M00049, complete in this genome)
1. IMP => N6-(1,2-Dicarboxyethyl)-AMP. GTP + IMP + L-Aspartate <=> GDP + Orthophosphate + N6-(1,2-Dicarboxyethyl)-AMP (R01135, EC 6.3.4.4). Catalysed by adenylosuccinate synthase: purA (AArcSl_2061).
2. N6-(1,2-Dicarboxyethyl)-AMP => AMP. N6-(1,2-Dicarboxyethyl)-AMP <=> Fumarate + AMP (R01083, EC 4.3.2.2). Catalysed by adenylosuccinate lyase: purB.
3. AMP <=> ADP. ATP + AMP <=> 2 ADP (R00127, EC 2.7.4.3). Catalysed by adenylate kinase: adkA (AArcSl_0401), adk (AArcSl_2106); adenylate kinase: fap7 (AArcSl_0506).
4. ADP <=> ATP. ATP + NDP <=> ADP + Nucleoside triphosphate (R00331, EC 2.7.4.6). Catalysed by nucleoside-diphosphate kinase: ndk (AArcSl_0998).

## Guanine ribonucleotide biosynthesis, IMP => GDP,GTP (module M00050, partly present)
1. IMP => Xanthosine 5'-phosphate. IMP + NAD+ + H2O <=> Xanthosine 5'-phosphate + NADH + H+ (R01130, EC 1.1.1.205). Catalysed by IMP dehydrogenase: guaB (AArcSl_2066), guaB2 (AArcSl_3129).
2. Xanthosine 5'-phosphate => GMP. ATP + Xanthosine 5'-phosphate + Ammonia <=> AMP + Diphosphate + GMP (R01230, EC 6.3.5.2). Catalysed by GMP synthase (glutamine-hydrolysing): guaA (AArcSl_0050), guaA2 (AArcSl_0567), guaA3 (AArcSl_0791). Alternatively: ATP + Xanthosine 5'-phosphate + L-Glutamine + H2O <=> AMP + Diphosphate + GMP + L-Glutamate (R01231, EC 6.3.5.2). Catalysed by GMP synthase (glutamine-hydrolysing): guaA, guaA2, guaA3.
3. GMP <=> GDP. Reaction R00332. No gene is listed for this step.
4. GDP <=> GTP. ATP + GDP <=> ADP + GTP (R00330, EC 2.7.4.6). Catalysed by nucleoside-diphosphate kinase: ndk.

## Deoxyribonucleotide biosynthesis, ADP/GDP/CDP/UDP => dATP/dGTP/dCTP/dUTP (module M00053, partly present)
1. ADP => dADP. dADP + Thioredoxin disulfide + H2O <=> Thioredoxin + ADP (R02017, EC 1.17.4.1). Catalysed by ribonucleoside-diphosphate reductase alpha chain: nrdA (AArcSl_1201).
2. dADP <=> dATP. ATP + dADP <=> ADP + dATP (R01137, EC 2.7.4.6). Catalysed by nucleoside-diphosphate kinase: ndk.
3. New starting compound: GDP => dGDP. dGDP + Thioredoxin disulfide + H2O <=> GDP + Thioredoxin (R02019, EC 1.17.4.1). Catalysed by ribonucleoside-diphosphate reductase alpha chain: nrdA.
4. dGDP <=> dGTP. ATP + dGDP <=> ADP + dGTP (R01857, EC 2.7.4.6). Catalysed by nucleoside-diphosphate kinase: ndk.
5. New starting compound: CDP => dCDP. dCDP + Thioredoxin disulfide + H2O <=> Thioredoxin + CDP (R02024, EC 1.17.4.1). Catalysed by ribonucleoside-diphosphate reductase alpha chain: nrdA.
6. dCDP => dCTP. ATP + dCDP <=> ADP + dCTP (R02326, EC 2.7.4.6). Catalysed by nucleoside-diphosphate kinase: ndk.
7. New starting compound: UDP => dUDP. dUDP + Thioredoxin disulfide + H2O <=> Thioredoxin + UDP (R02018, EC 1.17.4.1). Catalysed by ribonucleoside-diphosphate reductase alpha chain: nrdA.
8. dUDP => dUTP. ATP + dUDP <=> ADP + dUTP (R02331, EC 2.7.4.6). Catalysed by nucleoside-diphosphate kinase: ndk.

## Further reactions
- IMP => Inosine. IMP + H2O <=> Inosine + Orthophosphate (R01126, EC 3.1.3.5). Catalysed by 5'/3'-nucleotidase: surE (AArcSl_1340), surE2 (AArcSl_2559), surE3 (AArcSl_2642); 5'-nucleotidase / UDP-sugar diphosphatase: ushA2 (AArcSl_2412).
- AMP => Adenosine. AMP + H2O <=> Adenosine + Orthophosphate (R00183, EC 3.1.3.5). Catalysed by 5'/3'-nucleotidase: surE, surE2, surE3; 5'-nucleotidase / UDP-sugar diphosphatase: ushA2.
- GMP => Guanosine. GMP + H2O <=> Guanosine + Orthophosphate (R01227, EC 3.1.3.5). Catalysed by 5'/3'-nucleotidase: surE, surE2, surE3; 5'-nucleotidase / UDP-sugar diphosphatase: ushA2.
- Guanosine <=> Guanine. Guanosine + Orthophosphate <=> Guanine + alpha-D-Ribose 1-phosphate (R02147, EC 2.4.2.15). Catalysed by guanosine phosphorylase: udp2 (AArcSl_2849).
- D-Ribose 5-phosphate => 5-Phospho-alpha-D-ribose 1-diphosphate. ATP + D-Ribose 5-phosphate <=> AMP + 5-Phospho-alpha-D-ribose 1-diphosphate (R01049, EC 2.7.6.1). Catalysed by ribose-phosphate pyrophosphokinase: prsA (AArcSl_3157).
- 1-(5'-Phosphoribosyl)-5-amino-4-imidazolecarboxamide <=> 5-Amino-4-imidazolecarboxyamide. 1-(5'-Phosphoribosyl)-5-amino-4-imidazolecarboxamide + Diphosphate <=> 5-Amino-4-imidazolecarboxyamide + 5-Phospho-alpha-D-ribose 1-diphosphate (R04378, EC 2.4.2.7). Catalysed by adenine phosphoribosyltransferase: apt (AArcSl_0513).
- Adenine => Hypoxanthine. Adenine + H2O <=> Hypoxanthine + Ammonia (R01244, EC 3.5.4.2). Catalysed by adenine deaminase: adeC (AArcSl_2502).
- Hypoxanthine => IMP. IMP + Diphosphate <=> Hypoxanthine + 5-Phospho-alpha-D-ribose 1-diphosphate (R01132, EC 2.4.2.8). Catalysed by hypoxanthine phosphoribosyltransferase: hprT (AArcSl_2983).
- dAMP <=> dADP. ATP + dAMP <=> ADP + dADP (R01547, EC 2.7.4.3). Catalysed by adenylate kinase: adkA, adk; adenylate kinase: fap7.
- dAMP <=> Deoxyadenosine. dAMP + H2O <=> Deoxyadenosine + Orthophosphate (R02088, EC 3.1.3.5). Catalysed by 5'/3'-nucleotidase: surE, surE2, surE3; 5'-nucleotidase / UDP-sugar diphosphatase: ushA2.
- AMP <=> Adenine. AMP + Diphosphate <=> Adenine + 5-Phospho-alpha-D-ribose 1-diphosphate (R00190, EC 2.4.2.7). Catalysed by adenine phosphoribosyltransferase: apt.
- AMP => Adenine. AMP + Orthophosphate <=> Adenine + D-Ribose 1,5-bisphosphate (R10836, EC 2.4.2.57). Catalysed by AMP phosphorylase: deoA (AArcSl_0205).
- Xanthine => Xanthosine 5'-phosphate. Xanthosine 5'-phosphate + Diphosphate <=> Xanthine + 5-Phospho-alpha-D-ribose 1-diphosphate (R02142, EC 2.4.2.8). Catalysed by hypoxanthine phosphoribosyltransferase: hprT.
- Xanthosine 5'-phosphate => Xanthosine. Xanthosine 5'-phosphate + H2O <=> Xanthosine + Orthophosphate (R02719, EC 3.1.3.5). Catalysed by 5'/3'-nucleotidase: surE, surE2, surE3; 5'-nucleotidase / UDP-sugar diphosphatase: ushA2.
- Carbamoyl phosphate => HCO3- + Ammonia. ATP + Ammonia + HCO3- <=> ADP + Carbamoyl phosphate + H2O (R00150, EC 2.7.2.2). Catalysed by carbamate kinase: arcC (AArcSl_2511).
- ATP => 3',5'-Cyclic AMP. ATP <=> 3',5'-Cyclic AMP + Diphosphate (R00089, EC 4.6.1.1). Catalysed by adenylate cyclase: AArcSl_0671; adenylate cyclase, class 2: cyaB (AArcSl_2317).
- Guanine => GMP. GMP + Diphosphate <=> Guanine + 5-Phospho-alpha-D-ribose 1-diphosphate (R01229, EC 2.4.2.8). Catalysed by hypoxanthine phosphoribosyltransferase: hprT.
- dGTP => dGMP. dGTP + H2O <=> dGMP + Diphosphate (R01855, EC 3.6.1.-). Catalysed by XTP/dITP diphosphohydrolase: rdgB (AArcSl_1492).
- dGMP <=> Deoxyguanosine. dGMP + H2O <=> Deoxyguanosine + Orthophosphate (R01968, EC 3.1.3.5). Catalysed by 5'/3'-nucleotidase: surE, surE2, surE3; 5'-nucleotidase / UDP-sugar diphosphatase: ushA2.
- N6-Succino-2-amino-2'-deoxyadenylate => dZMP. N6-Succino-2-amino-2'-deoxyadenylate <=> dZMP + Fumarate (R12851, EC 4.3.2.2). Catalysed by adenylosuccinate lyase: purB.
- dZDP => dZTP. dZDP + ATP <=> dZTP + ADP (R12853, EC 2.7.4.6). Catalysed by nucleoside-diphosphate kinase: ndk.
- GTP => 3',5'-Cyclic GMP. GTP <=> 3',5'-Cyclic GMP + Diphosphate (R00434, EC 4.6.1.1). Catalysed by adenylate cyclase: AArcSl_0671; adenylate cyclase, class 2: cyaB.
- IDP <=> ITP. ATP + IDP <=> ADP + ITP (R00722, EC 2.7.4.6). Catalysed by nucleoside-diphosphate kinase: ndk.
- ITP => IMP. ITP + H2O <=> IMP + Diphosphate (R00720, EC 3.6.1.66). Catalysed by XTP/dITP diphosphohydrolase: rdgB.
- ADP-ribose => D-Ribose 5-phosphate. ADP-ribose + H2O <=> AMP + D-Ribose 5-phosphate (R01054, EC 3.6.1.13, 3.6.1.-). Catalysed by ADP-ribose diphosphatase: nudF (AArcSl_1098), nudF2 (AArcSl_2090).
- alpha-D-Ribose 1-phosphate <=> D-Ribose 5-phosphate (R01057, EC 5.4.2.2, 5.4.2.7). Catalysed by phosphomannomutase / phosphoglucomutase: AArcSl_1951; phosphopentomutase: pmm (AArcSl_2141).
- XTP => Xanthosine 5'-phosphate. XTP + H2O <=> Xanthosine 5'-phosphate + Diphosphate (R02720, EC 3.6.1.66). Catalysed by XTP/dITP diphosphohydrolase: rdgB.
- dIDP <=> dITP. ATP + dIDP <=> ADP + dITP (R03530, EC 2.7.4.6). Catalysed by nucleoside-diphosphate kinase: ndk.
- dITP => 2'-Deoxyinosine 5'-phosphate. dITP + H2O <=> 2'-Deoxyinosine 5'-phosphate + Diphosphate (R03531, EC 3.6.1.66). Catalysed by XTP/dITP diphosphohydrolase: rdgB.
- 3'-AMP => Adenosine. 3'-AMP + H2O <=> Adenosine + Orthophosphate (R01562, EC 3.1.3.6). Catalysed by 5'/3'-nucleotidase: surE, surE2, surE3.
- Guanosine 3'-phosphate => Guanosine. Guanosine 3'-phosphate + H2O <=> Guanosine + Orthophosphate (R02148, EC 3.1.3.6). Catalysed by 5'/3'-nucleotidase: surE, surE2, surE3.

## Modules complete in this genome
- De novo purine biosynthesis, PRPP + glutamine => IMP (M00048)
- Adenine ribonucleotide biosynthesis, IMP => ADP,ATP (M00049)
- PRPP biosynthesis, ribose-5P => PRPP (M00005)
- Pentose bisphosphate pathway (nucleoside degradation), archaea, nucleoside/NMP => 3-PGA/glycerone phosphate (M00968)
